One subsystem of EMBL GEMs Roseivirga echinicomitans KMM 6058, a genome-scale metabolic model of Roseivirga echinicomitans KMM 6058: 14 reactions and 7 genes.
The model file names no subsystems; reactions are grouped by the subsystem or pathway that their identifiers have in BiGG, VMH, KEGG or MetaCyc, so a group may be only a fragment of its pathway.

reaction | equation | compartment | EC | gene rule | PMID
Arsenate transporter (extracellular to periplasm) | Arsenate [extracellular space] <-> Arsenate [periplasm] | several | - | WP_068412217.1 or WP_068413005.1 | -
Fe-enterobactin transport via ton system (extracellular) | Fe-enterobactin [extracellular space] + H+ [periplasm] -> H+ [cytosol] + Fe-enterobactin [periplasm] | several | - | - | -
4-hydroxyphenylacetate transport via diffusion (extracellular to periplasm) | 4-Hydroxyphenylacetate [extracellular space] <-> 4-Hydroxyphenylacetate [periplasm] | several | - | WP_068416283.1 | -
Isobutyrate transport via diffusion (extracellular to periplasm) | Isobutyrate [extracellular space] <-> Isobutyrate [periplasm] | several | - | WP_068412217.1 or WP_068413005.1 | -
KDO(2)-lipid IV A transport via vector (periplasm to extracellular) | KDO(2)-lipid IV(A) [periplasm] -> KDO(2)-lipid IV(A) [extracellular space] | several | - | - | -
Oxalate:Formate antiporter (extracellular to periplasm) | Oxalate [extracellular space] <-> Oxalate [periplasm] | several | - | WP_068412217.1 or WP_068413005.1 | -
Protoheme transport irreversible out via diffusion (periplasm to extracellular) | Protoheme [periplasm] -> Protoheme [extracellular space] | several | - | - | -
Salmochelin S4 Fe III transport via ton system extracellular | H+ [periplasm] + Salmochelin-S4-Fe-III [extracellular space] -> H+ [cytosol] + Salmochelin-S4-Fe-III [periplasm] | several | - | - | -
Toluene  outer membrane porin transport | Toluene [extracellular space] <-> Toluene [periplasm] | several | - | WP_068412217.1 or WP_068413005.1 | -
Vanillin transport via diffusion  extracellular to periplasm | Vanillin [extracellular space] <-> Vanillin [periplasm] | several | - | - | -
Novobiocin transport via diffusion (extracellular to periplasm) | Novobiocin [extracellular space] <-> Novobiocin [periplasm] | several | - | none (spontaneous) | -
Novobiocin transport via TolC system | H+ [periplasm] + Novobiocin [periplasm] -> H+ [cytosol] + Novobiocin [extracellular space] | several | - | (WP_068415182.1 and WP_068418818.1 and WP_068418821.1) or (WP_068418385.1 and WP_068418818.1 and WP_068418821.1) | -
Rifampin transport via diffusion (extracellular to periplasm) | Rifampin [extracellular space] <-> Rifampin [periplasm] | several | - | none (spontaneous) | -
Rifampin transport via TolC system | H+ [periplasm] + Rifampin [periplasm] -> H+ [cytosol] + Rifampin [extracellular space] | several | - | (WP_068415182.1 and WP_068418818.1 and WP_068418821.1) or (WP_068418385.1 and WP_068418818.1 and WP_068418821.1) | -

Subsystem: Transport, Outer Membrane